Peptidoglycan recycling in Blastopirellula retiformator

Class: Cell wall biogenesis. Proteins placed by automatic annotation (unreviewed entries).

Member: anhydro-N-acetylmuramic acid kinase (EC 2.7.1.170). Genes: anmK_1 (Enr8_45590, A0A5C5UWA1)
  1,6-anhydro-N-acetyl-beta-muramate + ATP + H2O = N-acetyl-D-muramate 6-phosphate + ADP + H(+) [RHEA:24952]
